Drug metabolism - other enzymes in Chlorella ohadii
Subsystem of Chlorella Ohadii GEM (fayazsoleymani/c_ohadii_GEM), a genome-scale metabolic model of Chlorella ohadii. It holds 16 reactions and 23 genes.

- 5-fluorouracil + NADPH + H+ => 5,6-Dihydro-5-fluorouracil + NADP+ in the cytoplasm. 5,6-dihydro-5-fluorouracil:NADP+ 5-oxidoreductase, encoded by KAI7842585.1.
- H2O + 5,6-Dihydro-5-fluorouracil => alpha-Fluoro-beta-ureidopropionic acid in the peroxisome. 5,6-dihydro-5-fluorouracil amidohydrolase, encoded by KAI7845659.1.
- H2O + alpha-Fluoro-beta-ureidopropionic acid => ammonia + alpha-Fluoro-beta-alanine + CO2 in the cytoplasm. alpha-fluoro-beta-ureidopropionic acid amidohydrolase, encoded by KAI7843814.1.
- 5-phospho-alpha-D-ribose 1-diphosphate + 5-fluorouracil => 5-fluorouridine 5'-monophosphate + diphosphate in the thylakoidPlastid. 5-fluorouridine monophosphate:diphosphate phospho-alpha-D-ribosyl-transferase, encoded by KAI7841353.1.
- 5-fluorouridine + ATP => ADP + 5-fluorouridine 5'-monophosphate in the cytoplasm. ATP:5-fluorouridine 5'-phosphotransferase, encoded by (KAI7839001.1 and KAI7842593.1) or KAI7839002.1.
- ATP + 5-fluorouridine 5'-monophosphate => 5-Fluorouridine diphosphate + ADP in the cytoplasm. ATP:5-fluorouridine-monophosphate phosphotransferase, encoded by KAI7844701.1.
- Thioredoxin + 5-Fluorouridine diphosphate => Thioredoxin disulfide + 5-Fluorodeoxyuridine diphosphate + H2O in the cytoplasm. 5-fluorodeoxyuridine-diphosphate:thioredoxin-disulfide 2'-oxidoreductase, encoded by KAI7835392.1 and KAI7836306.1 and KAI7841796.1 and KAI7846232.1 and KAI7846233.1.
- 5-Fluorodeoxyuridine diphosphate + ATP => 5-Fluorodeoxyuridine triphosphate + ADP in the cytoplasm. ATP:5-fluorodeoxyuridine-diphosphate phosphotransferase, encoded by (KAI7844367.1 and KAI7845218.1) or KAI7840054.1.
- 5-Fluorouridine diphosphate + ATP => 5-Fluorouridine triphosphate + ADP in the cytoplasm. ATP:5-fluorouridine-diphosphate phosphotransferase, encoded by (KAI7844367.1 and KAI7845218.1) or KAI7840054.1.
- ATP + 5-Fluorodeoxyuridine => ADP + 5-Fluorodeoxyuridine monophosphate in the mitochondrion. ATP:5-fluorodeoxyuridine 5'-phosphotransferase, encoded by KAI7838599.1.
- 6-mercaptopurine + 2 oxygen + 2 H2O => 6-Thiourate + 2 hydrogen peroxide in the cytoplasm. 6-mercaptopurin:oxygen oxidoreductase, encoded by KAI7844612.1.
- 6-Mercaptopurine ribonucleoside triphosphate + H2O => 6-Thioinosine-5'-monophosphate + diphosphate in the cytoplasm. inosine triphosphate pyrophosphatase, encoded by KAI7843406.1.
- 6-Thioinosine-5'-monophosphate + NAD+ + H2O => 6-Thioxanthine 5'-monophosphate + NADH + H+ in the cytoplasm. 6-thioinosine 5'-monophosphate:NAD+ oxidoreductase, encoded by KAI7839172.1.
- ATP + L-glutamine + H2O + 6-Thioxanthine 5'-monophosphate => 6-Thioguanosine monophosphate + L-glutamate + AMP + diphosphate in the mitochondrion. 6-thioxanthine 5'-monophosphate:L-glutamine amido-ligase (AMP-forming), encoded by KAI7838304.1 or KAI7838303.1.
- ATP + 5-Fluorodeoxyuridine monophosphate => 5-Fluorodeoxyuridine diphosphate + ADP in the cytoplasm. ATP:5-fluorodeoxyuridine-monophosphate phosphotransferase, encoded by KAI7844701.1.
- H2O + 5-Fluorodeoxyuridine triphosphate => 5-Fluorodeoxyuridine monophosphate + diphosphate in the mitochondrion. 5-fluorodeoxyuridine-triphosphate diphosphohydrolase, encoded by KAI7844965.1.